DTDP-L-rhamnose biosynthesis in Methanobrevibacter millerae

Class: Carbohydrate biosynthesis. Proteins placed by automatic annotation (unreviewed entries).

Member: dTDP-4-dehydrorhamnose 3,5-epimerase (EC 5.1.3.13). Genes: rfbC2 (sm9_2274, A0A0U2L7U7), rfbC1 (sm9_1958, A0A0U3CMN6), SAMN02910315_01301 (A0A1G5WC18)
  dTDP-4-dehydro-6-deoxy-alpha-D-glucose = dTDP-4-dehydro-beta-L-rhamnose [RHEA:16969]
